Purine salvage in Methanofollis aquaemaris N2F9704

Genome GCF_017357525.1 (Euryarchaeota); 3 of 5 orthologous groups present.

- XapA, Purine nucleoside phosphorylase (COG0005; EC 2.4.2.1): RJ40_RS03735 (WP_265582015.1, 224 aa)
  (1) a purine D-ribonucleoside + phosphate = a purine nucleobase + alpha-D-ribose 1-phosphate. (2) a purine 2'-deoxy-D-ribonucleoside + phosphate = a purine nucleobase + 2-deoxy-alpha-D-ribose 1-phosphate
- Apt, Adenine/guanine phosphoribosyltransferases (COG0503; EC 2.4.2.7): RJ40_RS09495 (WP_265580617.1, 183 aa)
  AMP + diphosphate = 5-phospho-alpha-D-ribose 1-diphosphate + adenine
- Hpt1, Hypoxanthine phosphoribosyltransferase (COG2236; EC  2.4.2.8;EC 2.4.2.22): RJ40_RS05175 (WP_265582287.1, 223 aa)
  IMP + diphosphate = hypoxanthine + 5-phospho-alpha-D-ribose 1-diphosphate; XMP + diphosphate = xanthine + 5-phospho-alpha-D-ribose 1-diphosphate
Not found in this genome: DeoD (COG0813), HptA (COG0634)
